Carbohydrate-active enzymes of one genome, by CAZy family (locus or protein name [GenBank protein]).
Glycoside Hydrolases (GH) in 31 proteins; GlycosylTransferases (GT) in 22 proteins; Carbohydrate Esterases (CE) in 3 proteins; Carbohydrate-Binding Modules (CBM) in 14 proteins

GH1
  NCTC5338_00855 (LacG) [VTS70651.1]
  NCTC5338_01715 (GmuD) [VTS73101.1]
  NCTC5338_00591 (BglA) [VTS70101.1]
GH2+CBM71+CBM71
  NCTC5338_00656 (Bgaa_2) [VTS70231.1]
  NCTC5338_00584 (Bgaa_1) [VTS70087.1]
GH13
  NCTC5338_00316 (DexB) [VTS69753.1]
  NCTC5338_01276 (AmyS) [VTS71891.1]
GH20
  NCTC5338_01871 [VTS73562.1]
GH20+GH20
  NCTC5338_00114 (Strh_1) [VTS69496.1]
GH23
  NCTC5338_00883 [VTS70726.1]
GH25
  NCTC5338_01071 [VTS71290.1]
GH29
  NCTC5338_01876 [VTS73577.1]
  NCTC5338_01615 (Strh_3) [VTS72818.1]
GH32
  NCTC5338_00429 (ScrB) [VTS69863.1]
  NCTC5338_01467 (SacA) [VTS72452.1]
GH35
  NCTC5338_00116 (BgaC) [VTS69498.1]
GH38
  NCTC5338_01873 (MngB) [VTS73568.1]
GH73
  NCTC5338_01183 (Lytb_2) [VTS71620.1]
GH77
  NCTC5338_00175 (MalM) [VTS69632.1]
GH92
  NCTC5338_01875 [VTS73574.1]
GH95
  NCTC5338_01604 (Nana_3) [VTS72785.1]
GH101+CBM32
  NCTC5338_00334 [VTS69771.1]
GH125
  NCTC5338_01874 [VTS73571.1]
GT1
  NCTC5338_01791 [VTS73325.1]
GT2
  NCTC5338_01374 (YfdH) [VTS72182.1]
  NCTC5338_01263 (KfoC) [VTS71852.1]
  NCTC5338_01857 (IcaA) [VTS73520.1]
  NCTC5338_00328 (HyaD) [VTS69765.1]
GT4
  NCTC5338_01120 (CpoA) [VTS71436.1]
  NCTC5338_00593 (TagE) [VTS70105.1]
  NCTC5338_00327 (WefM) [VTS69764.1]
  NCTC5338_01119 (Mgta_1) [VTS71433.1]
GT5
  NCTC5338_01013 (GlgA) [VTS71113.1]
GT8
  NCTC5338_00594 [VTS70107.1]
GT28
  NCTC5338_00544 (MurG) [VTS70007.1]
GT35
  NCTC5338_00176 (Glgp-2) [VTS69635.1]
GT51
  NCTC5338_00336 (Pbp1A) [VTS69773.1]
  NCTC5338_00181 (Pbp1B) [VTS69648.1]
  NCTC5338_00246 (Pbp2A) [VTS69698.1]
GT111
  NCTC5338_00324 (WciB) [VTS69761.1]
GT113
  NCTC5338_01733 [VTS73155.1]
GT119
  NCTC5338_01129 (FtsW) [VTS71460.1]
  NCTC5338_00659 (RodA) [VTS70237.1]
GT121
  NCTC5338_01505 [VTS72560.1]
GT125
  NCTC5338_00325 (WzY) [VTS69762.1]
CE4
  NCTC5338_00664 (PgdA) [VTS70247.1]
CE7
  NCTC5338_01422 (CaH) [VTS72323.1]
CE9
  NCTC5338_00223 (NagA) [VTS69675.1]
CBM32+GH20+CBM32+GH84+CBM32+CBM32
  NCTC5338_00335 (NagH) [VTS69772.1]
CBM32+GH85
  NCTC5338_01586 (Strh_2) [VTS72731.1]
CBM34+GH13
  NCTC5338_00966 (BbmA) [VTS70972.1]
CBM40+GH33
  neuraminidase (Nana_2) [VTS72320.1]
CBM41+CBM41+CBM48+GH13
  NCTC5338_00264 (Pula_1) [VTS69702.1]
CBM41+CBM48+GH13
  NCTC5338_01018 (Pula_2) [VTS71128.1]
CBM48+GH13
  NCTC5338_01016 (GlgB) [VTS71122.1]
CBM50
  NCTC5338_01852 (XlyA) [VTS73505.1]
  NCTC5338_00216 [VTS69668.1]

This is Streptococcus australis NCTC5338.